Glyoxylate and dicarboxylate metabolism in Rubritepida flocculans DSM 14296
Subsystem of EMBL GEMs Rubritepida flocculans DSM 14296, a genome-scale metabolic model of Rubritepida flocculans DSM 14296. It holds 3 reactions and 5 genes.
The model file names no subsystems; reactions are grouped by the subsystem or pathway that their identifiers have in BiGG, VMH, KEGG or MetaCyc, so a group may be only a fragment of its pathway.

reaction | equation | compartment | EC | gene rule | PMID
Glycolate oxidase | Glycolate + O2 => Glyoxylate + Hydrogen peroxide | cytosol | 1.1.3.15 | WP_027285318.1 and WP_027285320.1 and WP_027285321.1 | -
Glyoxylate oxidase | Glyoxylate + H2O + NAD+ => 2 H+ + NADH + Oxalate | cytosol | - | WP_027285059.1 | -
Glycine oxidase | Glycine + H2O + O2 => Glyoxylate + Hydrogen peroxide + Ammonium | cytosol | 1.4.3.19, 1.4.3.3 | WP_051212464.1 | -